Pectin degradation in Choanephora cucurbitarum

Class: Glycan metabolism. Proteins placed by automatic annotation (unreviewed entries).

Sub-pathway: 2-dehydro-3-deoxy-D-gluconate from pectin
Step 1 of 5: pectinesterase (EC 3.1.1.11). Genes: PME58 (A0J61_07141, A0A1C7N6R7)
  [(1->4)-alpha-D-galacturonosyl methyl ester](n) + n H2O = [(1->4)-alpha-D-galacturonosyl](n) + n methanol + n H(+) [RHEA:22380]

Not placed at a step:
Other members. Genes: PMEU1_1 (A0J61_11085, A0A1C7MWN3), PECS-2.1 (A0J61_06862, A0A1C7N901), PMEU1_0 (A0J61_04899, A0A1C7NDB4)
